CESA10
Organism: Arabidopsis thaliana
Protein name: Probable cellulose synthase A catalytic subunit 10 [UDP-forming]

Ligands in cell-cell communication lists:
AT4G18823: listed by PlantPhoneDB; from STRING
GH9B5: listed by PlantPhoneDB; from STRING